7,8-dihydroneopterin triphosphate biosynthesis in Wansuia hejianensis

Class: Cofactor biosynthesis. Proteins placed by automatic annotation (unreviewed entries).

Sub-pathway: 7,8-dihydroneopterin triphosphate from GTP
Step 1 of 1: GTP cyclohydrolase I (EC 3.5.4.16). Genes: folE (H9Q79_02650, A0A7G9GEH9)
  GTP + H2O = 7,8-dihydroneopterin 3'-triphosphate + formate + H(+) [RHEA:17473]
